A KEGG organism pathway
Organism: Galbibacter sp. BG1 (Prokaryotes > Bacteria > Bacteroidota > Galbibacter)
Projected from a reference pathway through KEGG orthologs, so not all of it need apply to this organism.
Only part of this genome's gene assignments is listed here.

Reaction sequence 1 (genes listed for only part of it):
Step 1: Sulfur-carrier protein => Adenylyl-[sulfur-carrier protein]. Reaction R07459.
Step 2: Adenylyl-[sulfur-carrier protein] => Thiocarboxy-[sulfur-carrier protein]. Reaction R07461.
Step 3: New starting compound: L-Tyrosine => Iminoglycine. L-Tyrosine + S-Adenosyl-L-methionine + Reduced acceptor <=> Iminoglycine + 4-Cresol + 5'-Deoxyadenosine + L-Methionine + Acceptor (R10246, EC 4.1.99.19). Catalysed by 2-iminoacetate synthase: thiH (HX109_05150).
Step 4: 1-Deoxy-D-xylulose 5-phosphate + Iminoglycine + Thiocarboxy-[sulfur-carrier protein] => 2-[(2R,5Z)-2-Carboxy-4-methylthiazol-5(2H)-ylidene]ethyl phosphate. 1-Deoxy-D-xylulose 5-phosphate + Iminoglycine + Thiocarboxy-[sulfur-carrier protein] <=> 2-[(2R,5Z)-2-Carboxy-4-methylthiazol-5(2H)-ylidene]ethyl phosphate + Sulfur-carrier protein + 2 H2O (R10247, EC 2.8.1.10). Catalysed by thiazole synthase: HX109_05155.
Step 5: 2-[(2R,5Z)-2-Carboxy-4-methylthiazol-5(2H)-ylidene]ethyl phosphate => 2-(2-Carboxy-4-methylthiazol-5-yl)ethyl phosphate. Reaction R09977.
Step 6: New starting compound: Aminoimidazole ribotide => 4-Amino-2-methyl-5-(phosphooxymethyl)pyrimidine. Aminoimidazole ribotide + S-Adenosyl-L-methionine <=> 4-Amino-2-methyl-5-(phosphooxymethyl)pyrimidine + 5'-Deoxyadenosine + L-Methionine + Formate + CO (R03472, EC 4.1.99.17). Catalysed by phosphomethylpyrimidine synthase: thiC (HX109_05175).
Step 7: 4-Amino-2-methyl-5-(phosphooxymethyl)pyrimidine => 4-Amino-5-hydroxymethyl-2-methylpyrimidine diphosphate. ATP + 4-Amino-2-methyl-5-(phosphooxymethyl)pyrimidine <=> ADP + 4-Amino-5-hydroxymethyl-2-methylpyrimidine diphosphate (R04509, EC 2.7.4.7). Catalysed by hydroxymethylpyrimidine/phosphomethylpyrimidine kinase: HX109_05165.
Step 8: 4-Amino-5-hydroxymethyl-2-methylpyrimidine diphosphate + 2-(2-Carboxy-4-methylthiazol-5-yl)ethyl phosphate => Thiamin monophosphate. 4-Amino-5-hydroxymethyl-2-methylpyrimidine diphosphate + 2-(2-Carboxy-4-methylthiazol-5-yl)ethyl phosphate <=> Thiamin monophosphate + Diphosphate + CO2 (R10712, EC 2.5.1.3). Catalysed by thiamine-phosphate pyrophosphorylase: HX109_05160, HX109_05170.
Step 9: Thiamin monophosphate => Thiamin diphosphate. ATP + Thiamin monophosphate <=> ADP + Thiamin diphosphate (R00617, EC 2.7.4.16). Catalysed by thiamine-monophosphate kinase: thiL (HX109_06455).

Reaction sequence 2 (genes listed for only part of it):
Step 1: 5-(2-Hydroxyethyl)-4-methylthiazole => 4-Methyl-5-(2-phosphooxyethyl)thiazole. Reaction R04448.
Step 2: New starting compound: 4-Amino-5-hydroxymethyl-2-methylpyrimidine => 4-Amino-2-methyl-5-(phosphooxymethyl)pyrimidine. ATP + 4-Amino-5-hydroxymethyl-2-methylpyrimidine <=> ADP + 4-Amino-2-methyl-5-(phosphooxymethyl)pyrimidine (R03471, EC 2.7.1.49). Catalysed by hydroxymethylpyrimidine/phosphomethylpyrimidine kinase: HX109_05165.
Step 3: 4-Amino-2-methyl-5-(phosphooxymethyl)pyrimidine => 4-Amino-5-hydroxymethyl-2-methylpyrimidine diphosphate. Reaction R04509 (HX109_05165), as in step 7 of reaction sequence 1.
Step 4: 4-Amino-5-hydroxymethyl-2-methylpyrimidine diphosphate + 4-Methyl-5-(2-phosphooxyethyl)thiazole => Thiamin monophosphate. 4-Amino-5-hydroxymethyl-2-methylpyrimidine diphosphate + 4-Methyl-5-(2-phosphooxyethyl)thiazole <=> Diphosphate + Thiamin monophosphate (R03223, EC 2.5.1.3). Catalysed by thiamine-phosphate pyrophosphorylase: HX109_05160, HX109_05170.

Further reactions:
- Thiamin monophosphate => Thiamine. Thiamin monophosphate + H2O <=> Thiamine + Orthophosphate (R02135, EC 3.1.3.100). Catalysed by ribosome biogenesis GTPase / thiamine phosphate phosphatase: rsgA (HX109_09505).
- Thiamin diphosphate => Thiamin monophosphate. Thiamin diphosphate + H2O <=> Thiamin monophosphate + Orthophosphate (R00615, EC 3.6.1.-). Catalysed by ribosome biogenesis GTPase / thiamine phosphate phosphatase: rsgA.
- Thiamin diphosphate => Thiamin triphosphate. Thiamin diphosphate + ADP <=> Thiamin triphosphate + AMP (R11319, EC 2.7.4.3). Catalysed by adenylate kinase: HX109_03000.
- D-Glyceraldehyde 3-phosphate + Pyruvate => 1-Deoxy-D-xylulose 5-phosphate. Pyruvate + D-Glyceraldehyde 3-phosphate <=> 1-Deoxy-D-xylulose 5-phosphate + CO2 (R05636, EC 2.2.1.7). Catalysed by 1-deoxy-D-xylulose-5-phosphate synthase: HX109_06785.
- [Enzyme]-cysteine + L-Cysteine => [Enzyme]-S-sulfanylcysteine. [Enzyme]-cysteine + L-Cysteine <=> [Enzyme]-S-sulfanylcysteine + L-Alanine (R07460, EC 2.8.1.7). Catalysed by cysteine desulfurase: HX109_00425.

This pathway is Thiamine metabolism - Galbibacter sp. BG1.
KEGG pathway gaa00730
Class: Metabolism > Metabolism of cofactors and vitamins
